Glycoside Hydrolase family GH13_4
=================================

CAZy family.
Mechanism: Retaining a
Clan: GH-H
3D Structure Status: ( β / α ) 8 barrel
Catalytic Nucleophile/Base: Asp (experimental)
Catalytic Proton Donor: Glu (experimental)
Note: New: many members have been assigned to subfamilies as described by Stam et al. (2006) Protein Eng Des Sel. 19, 555-562 (PMID: 17085431)

Activities (name, then the residues and bonds around the reacting bond, then the reactant):
EC 3.2.1.48: sucrose a-1,2-glucosidase [aDGlcp 1,2 bDFruf] H2O
EC 2.4.1.4: amylosucrase [aDGlcp 1,4 aDGlcp 1,4 aDGlcp a-1,2-bDFruf]
Characterized enzymes:
amylosucrase (Amas), EC 2.4.1.4 - Alteromonas macleodii KCTC 2957; GenBank BAG82876.1; UniProt B6F2H1
amylosucrase (BtAS; BTHE_0530), EC 2.4.1.4 - Bifidobacterium thermophilum JCM 1207; GenBank KFJ08006.1
amylosucrase (ASase; CT-ASase), EC 2.4.1.4 - Calidithermus timidus DSM 17022; GenBank WP_018466847.1; UniProt A0A915Q9D7; PDB 7ESH
sucrose hydrolase (SucB; CcSH; CCNA_01193), EC 3.2.1.48 - Caulobacter vibrioides NA1000; GenBank ACL94658.2; UniProt A0A0H3C6Q6
amylosucrase (CC-AS; N868_11335), EC 2.4.1.4 - Cellulomonas carbonis T26; GenBank KGM11272.1; UniProt A0A0A0BUC7
amylosucrase (DgAS; Dgeo_0572), EC 2.4.1.4 - Deinococcus geothermalis DSM 11300; GenBank ABF44874.1; UniProt Q1J0W0; PDB 3UCQ, 3UER, 9ISA
amylosucrase (AS; DrAS; TreS; DR0933), EC 2.4.1.4 - Deinococcus radiodurans R1 = ATCC 13939 = DSM 20539; GenBank AAF10510.1; UniProt Q9RVT9; PDB 4AYS
amylosucrase (DRpAS), EC 2.4.1.4 - Deinococcus radiopugnans ATCC 19172; GenBank MBB6016233.1; UniProt A0A4P8XUU6, A0ABR6NQB4
amylosucrase (DwAS), EC 2.4.1.4 - Deinococcus wulumuqiensis; GenBank WP_017868998.1; UniProt A0A6G7H4A2, A0AAV4K1R5
amylosucrase (MFAS;Mfla_2611), EC 2.4.1.4 - Methylobacillus flagellatus KT; GenBank ABE50875.1; UniProt Q1GY12
amylosucrase (Ams; NpAS), EC 2.4.1.4 - Neisseria polysaccharea ATCC 43768; GenBank AAT15258.1; UniProt E2PEX2, Q9ZEU2; PDB 1G5A, 1JG9, 1JGI, 1MVY, 1MW0, 1MW1, 1MW2, 1MW3, 1S46, 1ZS2, 3UEQ, 4FLO, 4FLQ, 4FLR, 4FLS
amylosucrase (AmS; NaAS; NEISUBOT_05048), EC 2.4.1.4 - Neisseria subflava NJ9703; GenBank EFC51554.1; UniProt A0A9W5IPR0
amylosucrase (AmsA;1986-orf;AMS;SYNPCC7002_A0885), EC 2.4.1.4 - Picosynechococcus sp. PCC 7002; GenBank ACA98889.1; UniProt B1XIU7
amylosucrase (AcAS;Achl_3605), EC 2.4.1.4 - Pseudarthrobacter chlorophenolicus A6; GenBank ACL41561.1; UniProt B8H6N5
amylosucrase (SaAS; NFC81_08880), EC 2.4.1.4 - Salinispirillum sp. LH 10-3-1; GenBank WLD56843.1; UniProt A0AB38YBZ7
amylosucrase (ASase; TR-ASase; Trad_1031), EC 3.2.1.48, 2.4.1.4 - Truepera radiovictrix DSM 17093; GenBank ADI14158.1; UniProt D7CVD0
amylosucrase (Asmet), EC 2.4.1.4 - uncultured bacterium; GenBank QCZ35432.1; UniProt A0A6G5T628
sucrose hydrolase (SUH; XaSH), EC 3.2.1.48 - Xanthomonas axonopodis pv. glycines 8RA; GenBank AAQ93678.1; UniProt Q6UVM5; PDB 3CZE, 3CZG, 3CZK, 3CZL
sucrose hydrolase (SuxB;XCC3359), EC 3.2.1.48 - Xanthomonas campestris pv. campestris str. ATCC 33913; GenBank AAM42629.1; UniProt Q8P5I2; PDB 2WPG
sucrose hydrolase (XAC3490), EC 3.2.1.48 - Xanthomonas citri pv. citri str. 306; GenBank AAM38333.1; UniProt A0AAI7ZHT3, Q8PGX2
sucrose α-1,2-glucosidase (SuxB;ATY42_05140), EC 3.2.1.48 - Xanthomonas oryzae pv. oryzae PXO71; GenBank AOS01532.1; PDB 9R8I, 9R9L